Pathway: Cobalamin transport and metabolism - Streptomyces coeruleorubidus
KEGG pathway scoe04980
Organism: Streptomyces coeruleorubidus (Prokaryotes > Bacteria > Actinomycetota > Streptomyces)
The steps and any description are KEGG's general ones. This genome's genes are matched to them by orthology.
Class: Organismal Systems > Digestive system

Interactions and regulation (reference wiring, genes placed by orthology):
- Key: -> activation, -| inhibition, => induced expression, =| repressed expression, --- binding, -+- dissociation, ..> indirect effect, -/- lost interaction, ... state change.
- CP976_29565 [MMAB] -> Cob(II)alamin (binding/association)
- Cobamide coenzyme -> CP976_34565 [MUT]/CP976_34570 [MUT]
- Cobamide coenzyme --- meaB
- meaB --- CP976_34565 [MUT]/CP976_34570 [MUT]

Genes:
- CP976_29565: cob(I)yrinic acid a,c-diamide adenosyltransferase [K00798; EC 2.5.1.17]
- meaB (CP976_29650): methylmalonyl Co-A mutase-associated GTPase MeaB [K07588; EC 3.6.5.-]
- meaB (CP976_34560): methylmalonyl Co-A mutase-associated GTPase MeaB [K07588; EC 3.6.5.-]
- CP976_34565: methylmalonyl-CoA mutase [K01847; EC 5.4.99.2]
- CP976_34570: methylmalonyl-CoA mutase [K01847; EC 5.4.99.2]
- metH (CP976_09370): methionine synthase [K00548; EC 2.1.1.13]
